Cytoskeleton organisation > microfilament network
Medicago truncatula, MapMan bin assignment (PLAZA 5.0)

Identifier: 20.2
Parent bin: Cytoskeleton organisation
Child terms with annotated genes: Cytoskeleton organisation > microfilament network > actin filament protein (7); Cytoskeleton organisation > microfilament network > actin polymerisation (60); Cytoskeleton organisation > microfilament network > actin organisation (6); Cytoskeleton organisation > microfilament network > myosin microfilament-based motor protein activities (28); Cytoskeleton organisation > microfilament network > actin-membrane compartment interaction (15)

Cytoskeleton organisation > microfilament network > actin filament protein (7):
Medtr0015s0130, Medtr2g008050, Medtr2g096840, Medtr3g095530, Medtr6g004000, Medtr7g026230, Medtr7g093260

Cytoskeleton organisation > microfilament network > actin polymerisation (60):
- Medtr7g052820
- Medtr2g082190
- Medtr4g087890
- Medtr2g036860
- Medtr6g090030
- Medtr3g078623
- Medtr8g089630
- Medtr7g071440
- Medtr5g030935
- Medtr1g013800
- Medtr8g098470
- Medtr5g015690
- Medtr8g086300
- Medtr5g098130
- Medtr4g095780
- Medtr8g062830
- Medtr5g036540
- Medtr5g094160
- Medtr1g097380
- Medtr8g028410
- Medtr4g109040
- Medtr5g026645
- Medtr6g087680
- Medtr8g102330
- Medtr4g127660
- Medtr1g068950
- Medtr8g085290
- Medtr4g115900
- Medtr4g084140
- Medtr5g010430
- Medtr8g027995
- Medtr1g083260
- Medtr3g049070
- Medtr7g116590
- Medtr8g088210
- Medtr1g112900
- Medtr3g091760
- Medtr7g112700
- Medtr7g096890
- Medtr4g081410
- Medtr4g073590
- Medtr7g091460
- Medtr8g011460
- Medtr3g463530
- Medtr2g028670
- Medtr4g045670
- Medtr1g045065
- Medtr1g076170
- Medtr8g006725
- Medtr8g070640
- Medtr0320s0040
- Medtr1g007880
- Medtr7g080920
- Medtr4g013235
- Medtr3g037080
- Medtr2g089040
- Medtr7g116710
- Medtr7g027185
- Medtr4g131020
- Medtr1g101190

Cytoskeleton organisation > microfilament network > actin organisation (6):
- Medtr6g079040
- Medtr7g089090
- Medtr5g088860
- Medtr3g045180
- Medtr2g005910
- Medtr4g069960

Cytoskeleton organisation > microfilament network > myosin microfilament-based motor protein activities (28):
- Medtr0168s0060
- Medtr1g012840
- Medtr1g015620
- Medtr1g037500
- Medtr1g038793
- Medtr1g069290
- Medtr1g070280
- Medtr1g070350
- Medtr1g070400
- Medtr1g080600
- Medtr1g114540
- Medtr2g025130
- Medtr2g062660
- Medtr2g081070
- Medtr2g451540
- Medtr3g062850
- Medtr3g105200
- Medtr4g107310
- Medtr4g125690
- Medtr4g132780
- Medtr5g078300
- Medtr7g074150
- Medtr7g094870
- Medtr7g099290
- Medtr7g115350
- Medtr7g115430
- Medtr8g005120
- Medtr8g464480

Cytoskeleton organisation > microfilament network > actin-membrane compartment interaction (15):
Medtr1g071540, Medtr1g088965, Medtr1g103160, Medtr3g093770, Medtr3g100190, Medtr3g467610, Medtr5g006520, Medtr5g032060, Medtr5g066340, Medtr5g075490, Medtr6g082800, Medtr7g095410, Medtr7g108070, Medtr8g032900, Medtr8g471130
